MapMan bin: Photosynthesis > photophosphorylation > chlororespiration > NADH dehydrogenase-like (NDH) complex > assembly and maintenance > assembly factor (CRR6)
Species: Beta vulgaris subsp. vulgaris
Database: MapMan bin assignment (MapMan store resource 534)
Identifier: 1.1.8.1.6.5
Parent bin: Photosynthesis > photophosphorylation > chlororespiration > NADH dehydrogenase-like (NDH) complex > assembly and maintenance

Genes assigned to this bin (1):
- bv8_192850_anat
